A KEGG organism pathway
Organism: Peptoclostridium acidaminophilum (Prokaryotes > Bacteria > Clostridia > Peptoclostridium)
Projected from a reference pathway through KEGG orthologs, so not all of it need apply to this organism.

[Reaction sequence 1 (genes listed for only part of it)]
1. Pyruvate => (R)-2-Methylmalate. Reaction R07399. No gene is listed for this step.
2. (R)-2-Methylmalate <=> 2-Methylmaleate. (R)-2-Methylmalate <=> 2-Methylmaleate + H2O (R03896, EC 4.2.1.35). Catalysed by 3-isopropylmalate/(R)-2-methylmalate dehydratase large subunit: leuC (EAL2_c00800); 3-isopropylmalate/(R)-2-methylmalate dehydratase small subunit: leuD (EAL2_c00820).
3. 2-Methylmaleate <=> D-erythro-3-Methylmalate. 2-Methylmaleate + H2O <=> D-erythro-3-Methylmalate (R03898, EC 4.2.1.35). Catalysed by 3-isopropylmalate/(R)-2-methylmalate dehydratase large subunit: leuC; 3-isopropylmalate/(R)-2-methylmalate dehydratase small subunit: leuD.
4. D-erythro-3-Methylmalate <=> 2-Oxobutanoate. 2-Oxobutanoate + CO2 + NADH + H+ <=> D-erythro-3-Methylmalate + NAD+ (R00994, EC 1.1.1.85). Catalysed by 3-isopropylmalate dehydrogenase: EAL2_c00880, leuB (EAL2_c00830).

[Further reactions]
Pyruvate => (S)-2-Acetolactate. (S)-2-Acetolactate + CO2 <=> 2 Pyruvate (R00226, EC 2.2.1.6). Catalysed by acetolactate synthase I/II/III large subunit: ilvB1 (EAL2_c00860), ilvB2 (EAL2_c09340), ilvB (EAL2_808p00600); acetolactate synthase I/III small subunit: ilvH (EAL2_808p00610).
L-threo-3-Methylaspartate <=> L-Glutamate (R00262, EC 5.4.99.1). Catalysed by methylaspartate mutase sigma subunit: mamA (EAL2_808p05920); methylaspartate mutase epsilon subunit: glmE (EAL2_808p05900).
L-threo-3-Methylaspartate => Mesaconate. L-threo-3-Methylaspartate <=> Mesaconate + Ammonia (R03696, EC 4.3.1.2). Catalysed by methylaspartate ammonia-lyase: EAL2_808p05890.

Name of this pathway: C5-Branched dibasic acid metabolism - Peptoclostridium acidaminophilum
KEGG pathway eac00660
Class: Metabolism > Carbohydrate metabolism
